EMBL GEMs Pediococcus inopinatus DSM 20285: Cofactor and Prosthetic Group Biosynthesis
Organism: Pediococcus inopinatus DSM 20285
71 reactions and 49 genes.
The model file names no subsystems; reactions are grouped by the subsystem or pathway that their identifiers have in BiGG, VMH, KEGG or MetaCyc, so a group may be only a fragment of its pathway.

- Apoprotein + CoA → Acyl carrier protein + H+ + Adenosine 3',5'-bisphosphate in the cytosol. Acyl-carrier protein synthase (EC 2.7.8.7), encoded by WP_057774302.1.
- 4-amino-4-deoxychorismate → 4-Aminobenzoate + H+ + Pyruvate in the cytosol. 4-aminobenzoate synthase (EC 4.1.3.38), encoded by WP_057772517.1.
- 4-Aminobenzoate + 6-hydroxymethyl-dihydropterin pyrophosphate → Dihydropteroate + Diphosphate in the cytosol. Dihydropteroate synthase (EC 2.5.1.15), encoded by WP_057772741.1.
- ATP + Dihydropteroate + L-Glutamate → ADP + 7,8-Dihydrofolate + H+ + Phosphate in the cytosol. Dihydrofolate synthase (EC 6.3.2.17), encoded by WP_057772404.1 or WP_057772655.1.
- 7,8-Dihydrofolate + H+ + NADPH ⇌ NADP+ + 5,6,7,8-Tetrahydrofolate in the cytosol. Dihydrofolate reductase (EC 1.5.1.3), encoded by WP_057771757.1 or WP_057772172.1.
- Glyceraldehyde 3-phosphate + H+ + Pyruvate → CO2 + 1-deoxy-D-xylulose 5-phosphate in the cytosol. 1-deoxy-D-xylulose 5-phosphate synthase (EC 2.2.1.7), no gene assigned.
- 1-deoxy-D-xylulose 5-phosphate + H+ + NADPH → 2-C-methyl-D-erythritol 4-phosphate + NADP+ in the cytosol. 1-deoxy-D-xylulose reductoisomerase (EC 1.1.1.267), no gene assigned.
- 2-C-methyl-D-erythritol 4-phosphate + CTP + H+ → 4-(cytidine 5'-diphospho)-2-C-methyl-D-erythritol + Diphosphate in the cytosol. 2-C-methyl-D-erythritol 4-phosphate cytidylyltransferase (EC 2.7.7.60), encoded by WP_057772696.1.
- 4-(cytidine 5'-diphospho)-2-C-methyl-D-erythritol + ATP → 2-phospho-4-(cytidine 5'-diphospho)-2-C-methyl-D-erythritol + ADP + H+ in the cytosol. 4-(cytidine 5'-diphospho)-2-C-methyl-D-erythritol kinase (EC 2.7.1.148), encoded by WP_057774246.1.
- 2-phospho-4-(cytidine 5'-diphospho)-2-C-methyl-D-erythritol → 2-C-methyl-D-erythritol 2,4-cyclodiphosphate + CMP in the cytosol. 2-C-methyl-D-erythritol 2,4-cyclodiphosphate synthase (EC 4.6.1.12), no gene assigned.
- 2-Demethylmenaquinol 8 + S-Adenosyl-L-methionine → S-Adenosyl-L-homocysteine + H+ + Menaquinol 8 in the cytosol. S-adenosylmethione:2-demthylmenaquinole methyltransferase (menaquinone 8) (EC 2.1.1.163), no gene assigned.
- Dethiobiotin + 2 Sulfur ⇌ Biotin + Hydrogen sulfide in the cytosol. Biotin synthase (EC 2.8.1.6), no gene assigned.
- H+ + 1-hydroxy-2-methyl-2-(E)-butenyl 4-diphosphate + NADH → Dimethylallyl diphosphate + H2O + NAD+ in the cytosol. 1-hydroxy-2-methyl-2-(E)-butenyl 4-diphosphate reductase (dmpp) (EC 1.17.1.2), encoded by WP_057772158.1.
- Dimethylallyl diphosphate + Isopentenyl diphosphate → Geranyl diphosphate + Diphosphate in the cytosol. Dimethylallyltranstransferase (EC 2.5.1.1), encoded by WP_057772579.1.
- Geranyl diphosphate + Isopentenyl diphosphate → Farnesyl diphosphate + Diphosphate in the cytosol. Geranyltranstransferase (EC 2.5.1.10), encoded by WP_057772579.1.
- Farnesyl diphosphate + 5 Isopentenyl diphosphate → All-trans-Octaprenyl diphosphate + 5 Diphosphate in the cytosol. Octaprenyl pyrophosphate synthase (EC 2.5.1.90), no gene assigned.
- 1,4-Dihydroxy-2-naphthoate + All-trans-Octaprenyl diphosphate → 2-Demethylmenaquinone 8 + CO2 + H+ + Diphosphate in the cytosol. 1,4-dihydroxy-2-naphthoate octaprenyltransferase, no gene assigned.
- Isopentenyl diphosphate ⇌ Dimethylallyl diphosphate in the cytosol. Isopentenyl-diphosphate D-isomerase (EC 5.3.3.2), encoded by WP_057772958.1.
- Oxidized glutathione + H+ + NADPH ⇌ 2 Reduced glutathione + NADP+ in the cytosol. Glutathione oxidoreductase (EC 1.8.1.7), encoded by WP_057771777.1 or WP_057775171.1.
- GTP + H2O → 2-Amino-4-hydroxy-6-(erythro-1,2,3-trihydroxypropyl)dihydropteridine triphosphate + Formate + H+ in the cytosol. GTP cyclohydrolase I (EC 3.5.4.16), encoded by WP_057772657.1.
- 2-Amino-4-hydroxy-6-(erythro-1,2,3-trihydroxypropyl)dihydropteridine triphosphate + H2O → Dihydroneopterin monophosphate + H+ + Diphosphate in the cytosol. Dihydroneopterin triphosphate pyrophosphatase (EC 3.6.1.67), encoded by WP_057772151.1.
- Dihydroneopterin monophosphate + H2O → Dihydroneopterin + Phosphate in the cytosol. Dihydroneopterin monophosphate dephosphorylase (EC 3.6.1.-), encoded by WP_057772151.1 or WP_057773510.1 or WP_057773809.1.
- Dihydroneopterin ⇌ 6-hydroxymethyl dihydropterin + Glycolaldehyde in the cytosol. Dihydroneopterin aldolase reversible (EC 4.1.2.25), no gene assigned.
- 6-hydroxymethyl dihydropterin + ATP → 6-hydroxymethyl-dihydropterin pyrophosphate + AMP + H+ in the cytosol. 6-hydroxymethyl-dihydropterin pyrophosphokinase (EC 2.7.6.3), encoded by WP_057772659.1.
- ATP + GTP → AMP + Guanosine 3'-diphosphate 5'-triphosphate + H+ in the cytosol. GTP diphosphokinase (EC 2.7.6.5), encoded by WP_057772082.1 or WP_057773020.1.
- Guanosine 3'-diphosphate 5'-triphosphate + H2O → GTP + Diphosphate in the cytosol. Guanosine 3'-diphosphate 5'-triphosphate 3'-diphosphatase (EC 3.1.7.2), no gene assigned.
- 4-Methyl-5-(2-hydroxyethyl)-thiazole + ATP → 4-Methyl-5-(2-phosphoethyl)-thiazole + ADP + H+ in the cytosol. Hydroxyethylthiazole kinase (EC 2.7.1.50), no gene assigned.
- 2-Methyl-4-amino-5-hydroxymethylpyrimidine diphosphate + 4-Methyl-5-(2-phosphoethyl)-thiazole + H+ → Diphosphate + Thiamin monophosphate in the cytosol. Thiamine-phosphate diphosphorylase (EC 2.5.1.3), no gene assigned.
- ATP + Thiamin monophosphate → ADP + Thiamine diphosphate in the cytosol. Thiamine-phosphate kinase (EC 2.7.4.16), encoded by WP_057772398.1.
- H2O + Thiamine diphosphate → H+ + Phosphate + Thiamin monophosphate in the cytosol. Thiamin pyrophosphatase (EC 3.6.1.15), no gene assigned.
- 4-Amino-5-hydroxymethyl-2-methylpyrimidine + ATP → 4-Amino-2-methyl-5-phosphomethylpyrimidine + ADP + H+ in the cytosol. Hydroxymethylpyrimidine kinase (ATP) (EC 2.7.1.49), encoded by WP_057771961.1 or WP_057774138.1.
- 4-Amino-2-methyl-5-phosphomethylpyrimidine + ATP → 2-Methyl-4-amino-5-hydroxymethylpyrimidine diphosphate + ADP in the cytosol. Phosphomethylpyrimidine kinase (EC 2.7.4.7), encoded by WP_057771961.1.
- 2-Methyl-4-amino-5-hydroxymethylpyrimidine diphosphate + H2O → 4-Amino-2-methyl-5-phosphomethylpyrimidine + H+ + Phosphate in the cytosol. 2-Methyl-4-amino-5-hydroxymethylpyrimidine diphosphatase, encoded by WP_057773293.1 or WP_057773473.1.
- H+ + 1-hydroxy-2-methyl-2-(E)-butenyl 4-diphosphate + NADH → H2O + Isopentenyl diphosphate + NAD+ in the cytosol. 1-hydroxy-2-methyl-2-(E)-butenyl 4-diphosphate reductase (ipdp) (EC 1.17.1.2), encoded by WP_057772158.1.
- H2O + NAD+ → AMP + 2 H+ + NMN in the cytosol. NAD diphosphatase (EC 3.6.1.9), encoded by WP_056985940.1 or WP_057771982.1.
- ATP + H+ + NMN → NAD+ + Diphosphate in the cytosol. Nicotinamide-nucleotide adenylyltransferase (EC 2.7.7.18), encoded by WP_082623228.1.
- ATP + NAD+ → ADP + H+ + NADP+ in the cytosol. NAD kinase (EC 2.7.1.23), encoded by WP_057773022.1.
- H2O + NADP+ → NAD+ + Phosphate in the cytosol. NADP phosphatase (EC 3.1.3.-), no gene assigned.
- ATP + Deamino-NAD+ + Ammonium → AMP + H+ + NAD+ + Diphosphate in the cytosol. NAD synthase (nh3) (EC 6.3.1.5), encoded by WP_057773550.1.
- H2O + Nicotinamide → Nicotinate + Ammonium in the cytosol. Nicotinamidase (EC 3.5.1.19), encoded by WP_057771857.1 or WP_057774579.1.
- O-Succinylbenzoyl-CoA → CoA + 1,4-Dihydroxy-2-naphthoate in the cytosol. Naphthoate synthase (EC 4.1.3.36), no gene assigned.
- ATP + H+ + Octanoate (n-C8:0) → AMP + Octanoate (protein bound) + Diphosphate in the cytosol. Octanoate non-lipoylated apo domain ligase, encoded by WP_082623329.1.
- [4Fe-4S] iron-sulfur cluster + 2 S-Adenosyl-L-methionine + H+ + NAD+ + Octanoate (protein bound) → [2Fe-2S] iron-sulfur cluster + 2 5'-Deoxyadenosine + 2 Fe2+ + Lipoate (protein bound) + 2 L-Methionine + NADH in the cytosol. Lipoate synthase, no gene assigned.
- [2Fe-2S] iron-sulfur cluster + S-Adenosyl-L-methionine + Dethiobiotin → [2Fe-1S] desulfurated iron-sulfur cluster + Biotin + 5'-Deoxyadenosine + H+ + L-Methionine in the cytosol. Biotin synthase, no gene assigned.
- [2Fe-1S] desulfurated iron-sulfur cluster + IscS with bound sulfur + IscU scaffold protein → 4 H+ + IscS sulfur acceptor protein + IscU with bound [2Fe-2S] cluster in the cytosol. ISC [2Fe-2S] regeneration, no gene assigned.
- L-Cysteine + IscS sulfur acceptor protein → L-Alanine + IscS with bound sulfur in the cytosol. ISC Cysteine desulfuration, encoded by WP_057773073.1.
- L-Alanine + Pyridoxal 5'-phosphate → Pyridoxamine 5'-phosphate + Pyruvate in the cytosol. Alanine transaminase, encoded by WP_057772326.1.
- H2O + Pyridoxamine 5'-phosphate → Phosphate + Pyridoxamine in the cytosol. Hypothetical enyme (EC 3.1.3.74), encoded by WP_057775147.1.
- ATP + Pyridoxamine → ADP + H+ + Pyridoxamine 5'-phosphate in the cytosol. Pyridoxamine kinase (EC 2.7.1.35), encoded by WP_057774138.1.
- H2O + O2 + Pyridoxamine 5'-phosphate → Hydrogen peroxide + Ammonium + Pyridoxal 5'-phosphate in the cytosol. Pyridoxamine 5'-phosphate oxidase (EC 1.4.3.5), no gene assigned.
- D-Alanine + Pyridoxal 5'-phosphate → Pyridoxamine 5'-phosphate + Pyruvate in the cytosol. D-alanine transaminase, encoded by WP_057772326.1.
- H2O + Pyridoxal 5'-phosphate → Phosphate + Pyridoxal in the cytosol. Pyridoxal 5-phosphate phosphatase (EC 3.1.3.74), encoded by WP_057772247.1 or WP_057772957.1 or WP_057773473.1 or WP_057774843.1 or WP_057775147.1.
- ATP + Pyridoxal → ADP + H+ + Pyridoxal 5'-phosphate in the cytosol. Pyridoxal kinase (EC 2.7.1.35), encoded by WP_057774138.1.
- FADH2 + 2 Fe2+ + 2 IscS with bound sulfur + IscU with bound [2Fe-2S] cluster → FAD + 6 H+ + 2 IscS sulfur acceptor protein + IscU with two bound [2Fe-2S] clusters in the cytosol. ISC [2Fe-2S] Synthesis II, no gene assigned.
- FADH2 + 2 H+ + IscU with two bound [2Fe-2S] clusters → FAD + IscU with bound [4Fe-4S] cluster in the cytosol. ISC [4Fe-4S] Reduction, no gene assigned.
- 4 H+ + IscU with bound [4Fe-4S] cluster → [4Fe-4S] iron-sulfur cluster + IscU scaffold protein in the cytosol. ISC [4Fe-4S] Transfer, no gene assigned.
- 2 [4Fe-4S] iron-sulfur cluster + 2 H+ + Hydrogen peroxide → 2 [3Fe-4S] damaged iron-sulfur cluster + 2 Fe3+ + 2 H2O in the cytosol. Iron-sulfur cluster damage (peroxide, spontaneous), spontaneous (no gene).
- [3Fe-4S] damaged iron-sulfur cluster + Fe2+ → [4Fe-4S] iron-sulfur cluster in the cytosol. Iron-sulfur cluster repair, no gene assigned.
- 4 H+ + IscU with bound [2Fe-2S] cluster → [2Fe-2S] iron-sulfur cluster + IscU scaffold protein in the cytosol. ISC [2Fe-2S] Transfer, no gene assigned.
- 5'-Deoxyadenosine + H2O → 5'-deoxyribose + Adenine in the cytosol. 5'-deoxyadenosine nuclosidase, encoded by WP_057773071.1.
- ATP + (R)-Pantothenate → D-4'-Phosphopantothenate + ADP + H+ in the cytosol. Pantothenate kinase (EC 2.7.1.33), encoded by WP_057773502.1.
- D-4'-Phosphopantothenate + CTP + L-Cysteine → N-((R)-4-Phosphopantothenoyl)-L-cysteine + CMP + H+ + Diphosphate in the cytosol. Phosphopantothenate-cysteine ligase (EC 6.3.2.5), encoded by WP_082623233.1.
- N-((R)-4-Phosphopantothenoyl)-L-cysteine + H+ → CO2 + Pantetheine 4'-phosphate in the cytosol. Phosphopantothenoylcysteine decarboxylase (EC 4.1.1.36), encoded by WP_082623233.1.
- ATP + H+ + Pantetheine 4'-phosphate → Dephospho-CoA + Diphosphate in the cytosol. Pantetheine-phosphate adenylyltransferase (EC 2.7.7.3), encoded by WP_057773590.1.
- ATP + Dephospho-CoA → ADP + CoA + H+ in the cytosol. Dephospho-CoA kinase (EC 2.7.1.24), encoded by WP_057772469.1.
- ATP + Riboflavin → ADP + FMN + H+ in the cytosol. Riboflavin kinase (EC 2.7.1.26), encoded by WP_057771759.1 or WP_057772056.1.
- ATP + FMN + H+ → FAD + Diphosphate in the cytosol. FMN adenylyltransferase (EC 2.7.7.2), encoded by WP_057772056.1.
- FMN + H+ + NADH → Reduced FMN + NAD+ in the cytosol. FMN reductase (EC 1.5.1.42), encoded by WP_057771748.1 or WP_057771784.1.
- FMN + H+ + NADPH → Reduced FMN + NADP+ in the cytosol. FMN reductase (EC 1.5.1.39), encoded by WP_057771784.1.
- H2O + Pyridoxine 5'-phosphate → Phosphate + Pyridoxine in the cytosol. Pyridoxine 5-phosphate phosphatase (EC 3.1.3.74), encoded by WP_057772247.1 or WP_057772957.1 or WP_057775147.1.
- ATP + Pyridoxine → ADP + H+ + Pyridoxine 5'-phosphate in the cytosol. Pyridoxine kinase (EC 2.7.1.35), encoded by WP_057774138.1.

Genes: WP_057773293.1, WP_057773473.1, WP_057773071.1, WP_057774302.1, WP_057772517.1, WP_057772326.1, WP_057774246.1, WP_057771757.1, WP_057772172.1, WP_057772404.1, WP_057772655.1, WP_057772741.1, WP_057772579.1, WP_057772158.1, WP_057772151.1, WP_057773510.1, WP_057773809.1, WP_057772469.1, WP_057772056.1, WP_057771748.1, WP_057771784.1, WP_057771777.1, WP_057775171.1, WP_057772657.1, WP_057772082.1, WP_057773020.1, WP_057771961.1, WP_057774138.1, WP_057772659.1, WP_057775147.1, WP_057773073.1, WP_057772958.1, WP_057772696.1, WP_056985940.1, WP_057771982.1, WP_057773022.1, WP_057773550.1, WP_082623228.1, WP_057771857.1, WP_057774579.1, WP_082623329.1, WP_057772247.1, WP_057772957.1, WP_057773502.1, WP_082623233.1, WP_057773590.1, WP_057774843.1, WP_057771759.1, WP_057772398.1